A KEGG organism pathway
Organism: Caretta caretta (Loggerhead turtle) (Eukaryotes > Animals > Reptiles > Testudines)
The steps and any description are KEGG's general ones. This genome's genes are matched to them by orthology.

## Reaction sequence 1 (genes listed for only part of it)
1. UDP-glucose <=> UDP-glucuronate. UDP-glucose + H2O + 2 NAD+ <=> UDP-glucuronate + 2 NADH + 2 H+ (R00286, EC 1.1.1.22). Catalysed by UDPglucose 6-dehydrogenase: UGDH (125636002).
2. UDP-glucuronate <=> beta-D-Glucuronoside. UDP-glucuronate + ROH <=> UDP + beta-D-Glucuronoside (R01383, EC 2.4.1.17). Catalysed by glucuronosyltransferase: 125635102, 125644954, 125644956.
3. beta-D-Glucuronoside => D-Glucuronate. H2O + beta-D-Glucuronoside <=> D-Glucuronate + Alcohol (R01478, EC 3.2.1.31). Catalysed by beta-glucuronidase: GUSB (125623800); klotho: KL (125635561).
4. D-Glucuronate <=> L-Gulonate. L-Gulonate + NADP+ <=> D-Glucuronate + NADPH + H+ (R01481, EC 1.1.1.2). Catalysed by alcohol dehydrogenase (NADP+): AKR1A1 (125641441).
5. L-Gulonate <=> 3-Dehydro-L-gulonate. L-Gulonate + NAD+ <=> 3-Dehydro-L-gulonate + NADH + H+ (R02640, EC 1.1.1.45). Catalysed by L-gulonate 3-dehydrogenase: CRYL1 (125634502).
6. 3-Dehydro-L-gulonate <=> L-Xylulose. Reaction R01905. No gene is listed for this step.
7. L-Xylulose <=> Xylitol. Xylitol + NADP+ <=> L-Xylulose + NADPH + H+ (R01904, EC 1.1.1.10). Catalysed by L-xylulose reductase: DCXR (125621188).
8. Xylitol <=> D-Xylulose. Xylitol + NAD+ <=> D-Xylulose + NADH + H+ (R01896, EC 1.1.1.14). Catalysed by L-iditol 2-dehydrogenase: SORD (125643667).
9. D-Xylulose <=> D-Xylulose 5-phosphate. ATP + D-Xylulose <=> ADP + D-Xylulose 5-phosphate (R01639, EC 2.7.1.17). Catalysed by xylulokinase: XYLB (125631209).

## Further reactions
- D-Glucose 1-phosphate => UDP-glucose. UTP + D-Glucose 1-phosphate <=> Diphosphate + UDP-glucose (R00289, EC 2.7.7.9). Catalysed by UTP--glucose-1-phosphate uridylyltransferase: UGP2 (125633420).
- Xylitol <=> D-Xylose. Xylitol + NADP+ <=> D-Xylose + NADPH + H+ (R01431, EC 1.1.1.21). Catalysed by aldehyde reductase: 125625695, 125625895, 125625928.
- D-Xylose => D-Xylonolactone. D-Xylose + NADP+ <=> D-Xylonolactone + NADPH + H+ (R01430, EC 1.1.1.179). Catalysed by dihydrodiol dehydrogenase / D-xylose 1-dehydrogenase (NADP): 125627899, 125628450.
- D-Ribulose 5-phosphate <=> D-Xylulose 5-phosphate (R01529, EC 5.1.3.1). Catalysed by ribulose-phosphate 3-epimerase: RPE (125644508).
- D-Ribulose <=> D-Ribulose 5-phosphate. ATP + D-Ribulose <=> ADP + D-Ribulose 5-phosphate (R01526, EC 2.7.1.47). Catalysed by D-ribulokinase: FGGY (125640753).
- L-Arabitol <=> L-Arabinose. L-Arabitol + NAD+ <=> L-Arabinose + NADH + H+ (R01758, EC 1.1.1.21). Catalysed by aldehyde reductase: 125625695, 125625895, 125625928.
- L-Arabitol <=> L-Arabinose. L-Arabitol + NADP+ <=> L-Arabinose + NADPH + H+ (R01759, EC 1.1.1.21). Catalysed by aldehyde reductase: 125625695, 125625895, 125625928.
- D-Ribitol 5-phosphate <=> CDP-ribitol. CTP + D-Ribitol 5-phosphate <=> Diphosphate + CDP-ribitol (R02921, EC 2.7.7.40). Catalysed by D-ribitol-5-phosphate cytidylyltransferase: CRPPA (125631495).

Name of this pathway: Pentose and glucuronate interconversions - Caretta caretta (Loggerhead turtle)
KEGG pathway ccay00040
Class: Metabolism > Carbohydrate metabolism

## Modules complete in this genome
- Ascorbate biosynthesis, animals, glucose-1P => ascorbate (M00129)
- Glucuronate pathway (uronate pathway) (M00014)
